Nicotinate and nicotinamide metabolism - Pseudomonas inefficax
KEGG pathway pix00760
Organism: Pseudomonas inefficax (Prokaryotes > Bacteria > other Gammaproteobacteria > Pseudomonas)
The steps and any description are KEGG's general ones. This genome's genes are matched to them by orthology.
Only part of this genome's gene assignments is listed here.
Class: Metabolism > Metabolism of cofactors and vitamins

[NAD biosynthesis, aspartate => quinolinate => NAD (module M00115, complete in this genome)]
(1) L-Aspartate => Iminoaspartate. L-Aspartate + Oxygen <=> Iminoaspartate + Hydrogen peroxide (R00481, EC 1.4.3.16). Catalysed by L-aspartate oxidase: nadB (RIN61_06120).
(2) Iminoaspartate => Quinolinate. Quinolinate + 2 H2O + Orthophosphate <=> Iminoaspartate + Glycerone phosphate (R04292, EC 2.5.1.72). Catalysed by quinolinate synthase: nadA (RIN61_04955).
(3) Quinolinate => Nicotinate D-ribonucleotide. Nicotinate D-ribonucleotide + Diphosphate + CO2 <=> Quinolinate + 5-Phospho-alpha-D-ribose 1-diphosphate (R03348, EC 2.4.2.19). Catalysed by nicotinate-nucleotide pyrophosphorylase (carboxylating): nadC (RIN61_15890).
(4) Nicotinate D-ribonucleotide <=> Deamino-NAD+. ATP + Nicotinate D-ribonucleotide <=> Diphosphate + Deamino-NAD+ (R03005, EC 2.7.7.18). Catalysed by nicotinate-nucleotide adenylyltransferase: nadD (RIN61_08790).
(5) Deamino-NAD+ => NAD+. ATP + Deamino-NAD+ + Ammonia <=> AMP + Diphosphate + NAD+ (R00189, EC 6.3.1.5). Catalysed by NAD+ synthase: nadE (RIN61_09095).

[Further reactions]
- Nicotinate D-ribonucleotide <=> Nicotinate. Nicotinate D-ribonucleotide + Diphosphate + ADP + Orthophosphate <=> Nicotinate + 5-Phospho-alpha-D-ribose 1-diphosphate + ATP + H2O + H+ (R01724, EC 6.3.4.21). Catalysed by nicotinate phosphoribosyltransferase: pncB (RIN61_01025), pncB (RIN61_09090).
- Nicotinate D-ribonucleotide => Nicotinate D-ribonucleoside. Nicotinate D-ribonucleotide + H2O <=> Nicotinate D-ribonucleoside + Orthophosphate (R03346, EC 3.1.3.5). Catalysed by 5'-nucleotidase: RIN61_21805; 5'/3'-nucleotidase: surE (RIN61_17620).
- Deamino-NAD+ => Nicotinate D-ribonucleotide. Deamino-NAD+ + H2O <=> AMP + Nicotinate D-ribonucleotide (R03004, EC 3.6.1.22, 3.6.1.9). Catalysed by NAD+ diphosphatase: nudC (RIN61_02200); nucleoside triphosphate diphosphatase: mazG (RIN61_17840).
- NAD+ => Nicotinamide D-ribonucleotide. NAD+ + H2O <=> AMP + Nicotinamide D-ribonucleotide (R00103, EC 3.6.1.22, 3.6.1.9). Catalysed by NAD+ diphosphatase: nudC; nucleoside triphosphate diphosphatase: mazG.
- Nicotinamide D-ribonucleotide <=> NAD+. ATP + Nicotinamide D-ribonucleotide <=> Diphosphate + NAD+ (R00137, EC 2.7.7.18). Catalysed by nicotinate-nucleotide adenylyltransferase: nadD.
- NAD+ <=> NADP+. NADPH + NAD+ <=> NADP+ + NADH (R00112, EC 1.6.1.1). Catalysed by NAD(P) transhydrogenase: sthA (RIN61_19920).
- Nicotinamide D-ribonucleotide => Nicotinamide-beta-riboside. Nicotinamide D-ribonucleotide + H2O <=> Nicotinamide-beta-riboside + Orthophosphate (R02323, EC 3.1.3.5). Catalysed by 5'-nucleotidase: RIN61_21805; 5'/3'-nucleotidase: surE.

[Modules complete in this genome]
- NAD biosynthesis, aspartate => quinolinate => NAD (M00115)
